MapMan bin: Solute transport > primary active transport > P-type ATPase superfamily > P2 family > P2B-type calcium cation-transporting ATPase (ACA)
Species: Lonicera japonica
Database: MapMan bin assignment (PLAZA 5.0)
Identifier: 24.1.2.2.2
Parent bin: Solute transport > primary active transport > P-type ATPase superfamily > P2 family

Genes assigned to this bin (21):
- Lj1A1126T58
- Lj1A1128T60
- Lj2P1163T12
- Lj3C722T0
- Lj3C723T3
- Lj3C723T5
- Lj3P722T29
- Lj3P724T11
- Lj4A162T74
- Lj4C758T8
- Lj5C611G7
- Lj7A575G45
- Lj7A96T44
- Lj9A175T32
- Lj9A541T96
- Lj9C159G2
- Lj9C181G4
- Lj9C644T0
- Lju2561C0G0
- Lju50A42T21
- Lju50A4G44
